Organism: Liquorilactobacillus hordei DSM 19519. Proteins placed by automatic annotation (unreviewed entries).

Sub-pathway: ppGpp from GTP
Step 1 of 2: GTP diphosphokinase (EC 2.7.6.5). Genes: FC92_GL000070 (A0A0R1MXN5)
  GTP + ATP = guanosine 3'-diphosphate 5'-triphosphate + AMP [RHEA:22088]

Not placed at a step:
Other members. Genes: FC92_GL000532 (A0A0R1MFF7), FC92_GL001343 (A0A0R1MIH6)

Pathway: ppGpp biosynthesis (purine metabolism) in Liquorilactobacillus hordei DSM 19519.
